A KEGG organism pathway
Organism: Candidatus Methylopumilus rimovensis (Prokaryotes > Bacteria > Betaproteobacteria > Methylopumilus)
Genes are placed on KEGG's reference pathway by orthology. The organism may not use every step.
Only part of this genome's gene assignments is listed here.

## Reaction sequence 1
(1) Oxaloacetate + Acetyl-CoA <=> Citrate. Citrate + CoA <=> Acetyl-CoA + H2O + Oxaloacetate (R00351, EC 2.3.3.1). Catalysed by citrate synthase: gltA (FIT61_00235).
(2) Citrate <=> Isocitrate. Citrate <=> cis-Aconitate + H2O (R01325, EC 4.2.1.3). Catalysed by aconitate hydratase 2 / 2-methylisocitrate dehydratase: acnB (FIT61_02975). Then: Isocitrate <=> cis-Aconitate + H2O (R01900, EC 4.2.1.3). Catalysed by aconitate hydratase 2 / 2-methylisocitrate dehydratase: acnB. Alternatively: Citrate <=> Isocitrate (R01324, EC 4.2.1.3). Catalysed by aconitate hydratase 2 / 2-methylisocitrate dehydratase: acnB.
(3) Isocitrate => 2-Oxoglutarate. Isocitrate + NADP+ <=> Oxalosuccinate + NADPH + H+ (R01899, EC 1.1.1.42). Catalysed by isocitrate dehydrogenase: FIT61_05020. Then: Oxalosuccinate <=> 2-Oxoglutarate + CO2 (R00268, EC 1.1.1.42). Catalysed by isocitrate dehydrogenase: FIT61_05020. Alternatively: Isocitrate + NADP+ <=> 2-Oxoglutarate + CO2 + NADPH + H+ (R00267, EC 1.1.1.42). Catalysed by isocitrate dehydrogenase: FIT61_05020.

## Reaction sequence 2
(1) Pyruvate + Thiamin diphosphate => 2-(alpha-Hydroxyethyl)thiamine diphosphate. Pyruvate + Thiamin diphosphate <=> 2-(alpha-Hydroxyethyl)thiamine diphosphate + CO2 (R00014, EC 1.2.4.1). Catalysed by pyruvate dehydrogenase E1 component: aceE (FIT61_02405).
(2) 2-(alpha-Hydroxyethyl)thiamine diphosphate + Enzyme N6-(lipoyl)lysine <=> [Dihydrolipoyllysine-residue acetyltransferase] S-acetyldihydrolipoyllysine + Thiamin diphosphate (R03270, EC 1.2.4.1). Catalysed by pyruvate dehydrogenase E1 component: aceE.
(3) [Dihydrolipoyllysine-residue acetyltransferase] S-acetyldihydrolipoyllysine <=> Acetyl-CoA + Enzyme N6-(dihydrolipoyl)lysine. Acetyl-CoA + Enzyme N6-(dihydrolipoyl)lysine <=> CoA + [Dihydrolipoyllysine-residue acetyltransferase] S-acetyldihydrolipoyllysine (R02569, EC 2.3.1.12). Catalysed by pyruvate dehydrogenase E2 component (dihydrolipoyllysine-residue acetyltransferase): aceF (FIT61_02400).
Alternative to steps 1-3: Pyruvate => Acetyl-CoA. Pyruvate + CoA + NAD+ <=> Acetyl-CoA + CO2 + NADH + H+ (R00209, EC 1.2.1.104). Catalysed by pyruvate dehydrogenase E1 component: aceE; dihydrolipoyl dehydrogenase: lpdA (FIT61_02395); pyruvate dehydrogenase E2 component (dihydrolipoyllysine-residue acetyltransferase): aceF.
(4) Enzyme N6-(dihydrolipoyl)lysine <=> Enzyme N6-(lipoyl)lysine. Enzyme N6-(dihydrolipoyl)lysine + NAD+ <=> Enzyme N6-(lipoyl)lysine + NADH + H+ (R07618, EC 1.8.1.4). Catalysed by dihydrolipoyl dehydrogenase: lpdA.

## Reaction sequence 3 (genes listed for only part of it)
(1) Acetyl-CoA + Oxaloacetate <=> Citrate. Reaction R00351 (gltA), as in step 1 of reaction sequence 1.
(2) Citrate <=> Isocitrate. Reaction R01325 (acnB), as in step 2 of reaction sequence 1. Then: Reaction R01900 (acnB), as in step 2 of reaction sequence 1. Alternatively: Reaction R01324 (acnB), as in step 2 of reaction sequence 1.
(3) Isocitrate => 2-Oxoglutarate. Reaction R01899 (FIT61_05020), as in step 3 of reaction sequence 1. Then: Reaction R00268 (FIT61_05020), as in step 3 of reaction sequence 1. Alternatively: Reaction R00267 (FIT61_05020), as in step 3 of reaction sequence 1.
(4) 2-Oxoglutarate + Enzyme N6-(lipoyl)lysine => [Dihydrolipoyllysine-residue succinyltransferase] S-succinyldihydrolipoyllysine. Reaction R00621 then R03316 or R01700.
(5) [Dihydrolipoyllysine-residue succinyltransferase] S-succinyldihydrolipoyllysine <=> Succinyl-CoA + Enzyme N6-(dihydrolipoyl)lysine. Reaction R02570.
(6) Enzyme N6-(dihydrolipoyl)lysine <=> Enzyme N6-(lipoyl)lysine. Reaction R07618 (lpdA), as in step 4 of reaction sequence 2.
(7) Succinyl-CoA <=> Succinate. ATP + Succinate + CoA <=> ADP + Orthophosphate + Succinyl-CoA (R00405, EC 6.2.1.5). Catalysed by succinyl-CoA synthetase alpha subunit: sucD (FIT61_04820); succinyl-CoA synthetase beta subunit: sucC (FIT61_04815).
(8) Succinate <=> Fumarate. Reaction R02164.
(9) Fumarate <=> (S)-Malate. Reaction R01082.
(10) (S)-Malate => Oxaloacetate. (S)-Malate + Quinone <=> Oxaloacetate + Hydroquinone (R00361, EC 1.1.5.4). Catalysed by malate dehydrogenase (quinone): mqo (FIT61_03540).

## Further reactions
Pyruvate => Oxaloacetate. ATP + Pyruvate + HCO3- <=> ADP + Orthophosphate + Oxaloacetate (R00344, EC 6.4.1.1). Catalysed by pyruvate carboxylase subunit B: oadA (FIT61_03350).

The pathway described above: Citrate cycle (TCA cycle) - Candidatus Methylopumilus rimovensis
KEGG pathway mrk00020
Class: Metabolism > Carbohydrate metabolism

The citrate cycle (TCA cycle, Krebs cycle) is an important aerobic pathway for the final steps of the oxidation of carbohydrates and fatty acids. The cycle starts with acetyl-CoA, the activated form of acetate, derived from glycolysis and pyruvate oxidation for carbohydrates and from beta oxidation of fatty acids. The two-carbon acetyl group in acetyl-CoA is transferred to the four-carbon compound of oxaloacetate to form the six-carbon compound of citrate. In a series of reactions two carbons in citrate are oxidized to CO2 and the reaction pathway supplies NADH for use in the oxidative phosphorylation and other metabolic processes. The pathway also supplies important precursor metabolites including 2-oxoglutarate. At the end of the cycle the remaining four-carbon part is transformed back to oxaloacetate. According to the genome sequence data, many organisms seem to lack genes for the full cycle, but contain genes for specific segments.

## Modules complete in this genome
Citrate cycle, first carbon oxidation, oxaloacetate => 2-oxoglutarate (M00010)
Pyruvate oxidation, pyruvate => acetyl-CoA (M00307)
